Protoporphyrin-IX biosynthesis in Rhodospirillum rubrum ATCC 11170

Class: Porphyrin-containing compound metabolism. Proteins placed by automatic annotation (unreviewed entries).

Sub-pathway: 5-aminolevulinate from glycine
Step 1 of 1: 5-aminolevulinate synthase (EC 2.3.1.37). Genes: Rru_A2508 (Q2RRD7), Rru_A1146 (Q2RV98)
  succinyl-CoA + glycine + H(+) = 5-aminolevulinate + CO2 + CoA [RHEA:12921]

Sub-pathway: coproporphyrinogen-III from 5-aminolevulinate
Step 1 of 4: porphobilinogen synthase (EC 4.2.1.24). Genes: Rru_A1837 (Q2RTA8), Rru_A0141 (Q2RY49)
  2 5-aminolevulinate = porphobilinogen + 2 H2O + H(+) [RHEA:24064]
Step 2 of 4: hydroxymethylbilane synthase (EC 2.5.1.61). Genes: hemC (Rru_A3568, Q2RND3)
  4 porphobilinogen + H2O = hydroxymethylbilane + 4 NH4(+) [RHEA:13185]

Sub-pathway: protoporphyrinogen-IX from coproporphyrinogen-III (AdoMet route)
Step 1 of 1: coproporphyrinogen dehydrogenase (EC 1.3.98.3). Genes: Rru_A2504 (Q2RRE1)
  coproporphyrinogen III + 2 S-adenosyl-L-methionine = protoporphyrinogen IX + 2 5'-deoxyadenosine + 2 L-methionine + 2 CO2 [RHEA:15425]

Sub-pathway: protoporphyrin-IX from protoporphyrinogen-IX
Step 1 of 1. Genes: Rru_A3618 (Q2RN83)
  protoporphyrinogen IX + 3 A = protoporphyrin IX + 3 AH2 [RHEA:62000]
